# Biosynthesis of various antibiotics - Paraburkholderia xenovorans LB400
KEGG pathway bxe00998
Organism: Paraburkholderia xenovorans LB400 (Prokaryotes > Bacteria > Betaproteobacteria > Paraburkholderia)
Genes are placed on KEGG's reference pathway by orthology. The organism may not use every step.
Class: Metabolism > Biosynthesis of other secondary metabolites

Reactions
Anthraniloyl-CoA => 2-Methylquinolin-4-ol. Anthraniloyl-CoA + 2 Malonyl-CoA <=> 2-Methylquinolin-4-ol + 3 CO2 + 3 CoA (R12049, EC 2.3.1.-). Catalysed by acyl carrier protein: Bxe_A0097, Bxe_A0928, Bxe_A0929, Bxe_A1075.
Phosphoenolpyruvate <=> 3-Phosphonopyruvate (R00661, EC 5.4.2.9). Catalysed by phosphoenolpyruvate phosphomutase: Bxe_B2235.
3-Phosphonopyruvate => Phosphonoacetaldehyde. 3-Phosphonopyruvate <=> Phosphonoacetaldehyde + CO2 (R04053, EC 4.1.1.82). Catalysed by phosphonopyruvate decarboxylase: Bxe_B2234.

Compounds on the reference map, across all species
ATP; Pyruvate; Acetyl-CoA; L-Glutamate; 2-Oxoglutarate; Oxaloacetate; L-Aspartate; FMN; L-Arginine; L-Serine; Phosphoenolpyruvate; L-Ornithine; L-Tyrosine; Malonyl-CoA; D-Fructose 6-phosphate; Nitrite; D-Glucose 6-phosphate; Anthranilate; Isopentenyl diphosphate; 3-Phospho-D-glycerate; Chorismate; Prephenate; D-Erythrose 4-phosphate; Geranylgeranyl diphosphate; L-Aspartate 4-semialdehyde; trans,trans-Farnesyl diphosphate; O-Acetyl-L-serine; O-Phospho-L-serine; 3-(4-Hydroxyphenyl)pyruvate; Puromycin; Pentalenene; Anthraniloyl-CoA; 3-Phosphonopyruvate; Phosphonoacetaldehyde; L-2,3-Diaminopropanoate; N(omega)-Hydroxyarginine; 2-Hydroxyethylphosphonate; (S)-2-Hydroxypropylphosphonate; Fosfomycin; 3'-Keto-3'-deoxy-ATP; 3'-Keto-3'-deoxy-AMP; 3'-Amino-3'-deoxy-AMP; N6,N6,O-Tridemethylpuromycin-5'-phosphate; N-Acetyl-N6,N6,O-tridemethylpuromycin-5'-phosphate; N-Acetyl-N6,O-didemethylpuromycin-5'-phosphate; N-Acetyl-O-demethylpuromycin-5'-phosphate; N-Acetyl-O-demethylpuromycin; N-Acetylpuromycin; Hydroxyurea; Cycloserine; Fumagillin; Aurachin D; 3-Amino-4-hydroxybenzoate; Kanosamine; Kanosamine 6-phosphate; Terpentetriene; Terpentedienyl diphosphate; Pentalen-13-al; Pentalenolactone F; Pentalenolactone D; 1-Deoxy-11-oxopentalenate; Neopentalenolactone D; 1-Deoxy-11beta-hydroxypentalenate; 1-Deoxypentalenate; Pentalenate; Pentalenolactone; O-Ureido-L-serine; O-Ureido-D-serine; 3-Dehydro-D-glucose 6-phosphate; L-Dihydroanticapsin; L-Anticapsin; Bacilysin; 3-[(4R)-4-Hydroxycyclohexa-1,5-dien-1-yl]-2-oxopropanoate; N3-Fumaroyl-L-2,3-diaminopropanoate; Dapdiamide A; Dapdiamide B; Dapdiamide C; 3-{[(2E)-4-Amino-4-oxobut-2-enoyl]amino}-L-alanine; 3-[(1E,4R)-4-Hydroxycyclohex-2-en-1-ylidene]-2-oxopropanoate; (3E)-3-[(1R,5R,6S)-5-Hydroxy-7-oxabicyclo[4.1.0]heptan-2-ylidene]-2-oxopropanoate; 3-[(1R,2S,5R,6S)-5-Hydroxy-7-oxabicyclo[4.1.0]heptan-2-yl]-2-oxopropanoate; Terpentecin; Aurachin B; 4-Hydroxy-2-methyl-3-oxo-4-[(2E,6E)-farnesyl]-3,4-dihydroquinoline 1-oxide; Aurachin C; N-[(2S)-2-Amino-2-carboxyethyl]-L-glutamate; 8-Amino-8-demethylriboflavin; Roseoflavin; 8-Demethyl-8-(methylamino)riboflavin; 8-Demethyl-8-formylriboflavin 5'-phosphate; 8-Carboxy-8-demethylriboflavin 5'-phosphate; 8-Amino-8-demethylriboflavin 5'-phosphate; 2-Methylquinolin-4-ol; Aurachin B epoxide; Aurachin A; Cytidine 5'-{[hydroxy(2-hydroxyethyl)phosphonoyl]phosphate}; Cytidine 5'-({hydroxy[(S)-2-hydroxypropyl]phosphonoyl}phosphate); (2S)-2-Nitrobutanedioate; Cremeomycin; 3-Amino-2-hydroxy-4-methoxybenzoate; 3-Amino-2,4-dihydroxybenzoate; (+)-exo-beta-Bergamotene; Fumagillol; 5-Dehydrofumagillol; 5-Dehydro-6-demethoxyfumagillol; 5-Dehydro-6-demethoxy-6-hydroxyfumagillol; Prefumagillin; Dodecapentaenoyl-[acyl-carrier protein]

Related pathways
Glycolysis / Gluconeogenesis; Citrate cycle (TCA cycle); Pentose phosphate pathway; Arginine biosynthesis; Alanine, aspartate and glutamate metabolism; Glycine, serine and threonine metabolism; Phenylalanine, tyrosine and tryptophan biosynthesis; Phosphonate and phosphinate metabolism; Terpenoid backbone biosynthesis
